Organism: Oryza brachyantha
Source: MapMan bin assignment (PLAZA 5.0)

Decarboxylase (6):
LOC102699495, LOC102700613, LOC102707421, LOC102717970, OB03G19900, OB04G21380

MapMan bin: Amino acid metabolism > biosynthesis > glutamate family > glutamate-derived amino acids > gamma-aminobutyrate (GABA)
Identifier: 4.1.1.1.3
Parent bin: Amino acid metabolism > biosynthesis > glutamate family > glutamate-derived amino acids
Child terms with annotated genes: Amino acid metabolism > biosynthesis > glutamate family > glutamate-derived amino acids > gamma-aminobutyrate (GABA) > glutamate decarboxylase (6)
